KLRB1
Organism: Macaca mulatta

Ligands in cell-cell communication lists:
1. CLEC2D: listed by ConnectomeDB2025; inferred from the human pair; PMID 16339512, 29721382, 12858173, 14990792, 16751398